Organism: Natronococcus occultus SP4. Proteins placed by automatic annotation (unreviewed entries).

Sub-pathway: CTP from cytidine
Step 1 of 3: uridine/cytidine kinase (EC 2.7.1.48). Genes: Natoc_0419 (L0JW23)
  cytidine + ATP = CMP + ADP + H(+) [RHEA:24674]
  uridine + ATP = UMP + ADP + H(+) [RHEA:16825]

Pathway: CTP biosynthesis via salvage pathway (pyrimidine metabolism) in Natronococcus occultus SP4.
